Organism: Mus musculus (translated from human by orthology)
Evidence: text mining, prediction, high-throughput screens or automatic expansion of pathway diagrams; not curated as such by hand

Text-mined or predicted regulation:
Fos (Protein c-Fos) induces transcription of [this gene product] [GEREDB; PMID 18309110]
Jun (Transcription factor Jun) induces transcription of [this gene product] [GEREDB; PMID 18309110]
Ppara (Peroxisome proliferator-activated receptor alpha) represses transcription of [this gene product] [GEREDB; PMID 11172467]
Rela (Transcription factor p65) induces transcription of [this gene product] [GEREDB; PMID 18158642]
Spi1 (Transcription factor PU.1) induces transcription of [this gene product] [GEREDB; PMID 11241298]
Transcription factors without a cited paper, each regulates transcription of [this gene product]: Bhlhe22, Relb, Thap1 [ReMap, DoRothEA confidence D]; Egr1, Znf263 [PAZAR, DoRothEA confidence D]; Myc [RegNetwork, TRED, DoRothEA confidence D]; Pax5 [ENCODE-proximal]

Target: Cyba
Identifier: Q61462
Protein name: Cytochrome b-245 light chain